Organism: Confluentibacter flavum. Proteins placed by automatic annotation (unreviewed entries).

Member: 3-hydroxyacyl-CoA dehydrogenase (EC 1.1.1.35). Genes: CSW08_04240 (A0A2N3HN61)
  a (3S)-3-hydroxyacyl-CoA + NAD(+) = a 3-oxoacyl-CoA + NADH + H(+) [RHEA:22432]

Pathway: fatty acid beta-oxidation (lipid metabolism) in Confluentibacter flavum.
